Protein lipoylation via endogenous pathway in Marinicella litoralis

Class: Protein modification. Proteins placed by automatic annotation (unreviewed entries).

Sub-pathway: protein N(6)-(lipoyl)lysine from octanoyl-[acyl-carrier-protein]
Step 1 of 2: lipoyl(octanoyl) transferase (EC 2.3.1.181). Genes: lipB (C8D91_1697, A0A4R6XQM7)
  octanoyl-[ACP] + L-lysyl-[protein] = N(6)-octanoyl-L-lysyl-[protein] + holo-[ACP] + H(+) [RHEA:17665]
Step 2 of 2: lipoyl synthase (EC 2.8.1.8). Genes: lipA (C8D91_1696, A0A4R6XW59)
  [[Fe-S] cluster scaffold protein carrying a second [4Fe-4S](2+) cluster] + N(6)-octanoyl-L-lysyl-[protein] + 2 oxidized [2Fe-2S]-[ferredoxin] + 2 S-adenosyl-L-methionine + 4 H(+) = [[Fe-S] cluster scaffold protein] + N(6)-[(R)-dihydrolipoyl]-L-lysyl-[protein] + 4 Fe(3+) + 2 hydrogen sulfide + 2 5'-deoxyadenosine + 2 L-methionine + 2 reduced [2Fe-2S]-[ferredoxin] [RHEA:16585]
